Organism: Vibrio hangzhouensis. Proteins placed by automatic annotation (unreviewed entries).

Sub-pathway: alpha-ribazole from 5,6-dimethylbenzimidazole
Step 1 of 2: nicotinate-nucleotide--dimethylbenzimidazole phosphoribosyltransferase (EC 2.4.2.21). Genes: cobT (SAMN04488244_10516, A0A1H5VUU9)
  5,6-dimethylbenzimidazole + nicotinate beta-D-ribonucleotide = alpha-ribazole 5'-phosphate + nicotinate + H(+) [RHEA:11196]

Pathway: alpha-ribazole biosynthesis (nucleoside biosynthesis) in Vibrio hangzhouensis.
